Pathway: Lipopolysaccharide biosynthesis - Pelosinus sp. UFO1
KEGG pathway puf00540
Organism: Pelosinus sp. UFO1 (Prokaryotes > Bacteria > other Bacillota > Pelosinus)
Derived from the reference map by orthology, which does not show that the pathway is active here.
Class: Metabolism > Glycan biosynthesis and metabolism

KDO2-lipid A biosynthesis, Raetz pathway, LpxL-LpxM type (module M00060, partly present):
(1) UDP-N-acetyl-alpha-D-glucosamine => UDP-3-O-(3-hydroxytetradecanoyl)-N-acetylglucosamine. (3R)-3-Hydroxytetradecanoyl-[acyl-carrier protein] + UDP-N-acetyl-alpha-D-glucosamine <=> Acyl-carrier protein + UDP-3-O-(3-hydroxytetradecanoyl)-N-acetylglucosamine (R04567, EC 2.3.1.129). Catalysed by UDP-N-acetylglucosamine acyltransferase: UFO1_4223.
(2) UDP-3-O-(3-hydroxytetradecanoyl)-N-acetylglucosamine => UDP-3-O-(3-hydroxytetradecanoyl)-D-glucosamine. UDP-3-O-(3-hydroxytetradecanoyl)-N-acetylglucosamine + H2O <=> UDP-3-O-(3-hydroxytetradecanoyl)-D-glucosamine + Acetate (R04587, EC 3.5.1.108). Catalysed by UDP-3-O-[3-hydroxymyristoyl] N-acetylglucosamine deacetylase: UFO1_4225.
(3) UDP-3-O-(3-hydroxytetradecanoyl)-D-glucosamine => UDP-2,3-bis(3-hydroxytetradecanoyl)glucosamine. UDP-3-O-(3-hydroxytetradecanoyl)-D-glucosamine + (3R)-3-Hydroxytetradecanoyl-[acyl-carrier protein] <=> UDP-2,3-bis(3-hydroxytetradecanoyl)glucosamine + Acyl-carrier protein (R04550, EC 2.3.1.191). Catalysed by UDP-3-O-[3-hydroxymyristoyl] glucosamine N-acyltransferase: UFO1_4230.
(4) UDP-2,3-bis(3-hydroxytetradecanoyl)glucosamine => Lipid X. UDP-2,3-bis(3-hydroxytetradecanoyl)glucosamine + H2O <=> UMP + Lipid X (R04549, EC 3.6.1.54). Catalysed by UDP-2,3-diacylglucosamine hydrolase: UFO1_4222.
(5) UDP-2,3-bis(3-hydroxytetradecanoyl)glucosamine + Lipid X => Lipid A disaccharide. UDP-2,3-bis(3-hydroxytetradecanoyl)glucosamine + Lipid X <=> UDP + Lipid A disaccharide (R04606, EC 2.4.1.182). Catalysed by lipid-A-disaccharide synthase: UFO1_4221.
(6) Lipid A disaccharide => 2,3,2'3'-Tetrakis(3-hydroxytetradecanoyl)-D-glucosaminyl-1,6-beta-D-glucosamine 1,4'-bisphosphate. ATP + Lipid A disaccharide <=> ADP + 2,3,2'3'-Tetrakis(3-hydroxytetradecanoyl)-D-glucosaminyl-1,6-beta-D-glucosamine 1,4'-bisphosphate (R04657, EC 2.7.1.130). Catalysed by tetraacyldisaccharide 4'-kinase: UFO1_4218.
(7) 2,3,2'3'-Tetrakis(3-hydroxytetradecanoyl)-D-glucosaminyl-1,6-beta-D-glucosamine 1,4'-bisphosphate => 3-Deoxy-D-manno-octulosonyl-lipid IV(A). 2,3,2'3'-Tetrakis(3-hydroxytetradecanoyl)-D-glucosaminyl-1,6-beta-D-glucosamine 1,4'-bisphosphate + CMP-3-deoxy-D-manno-octulosonate <=> 3-Deoxy-D-manno-octulosonyl-lipid IV(A) + CMP (R04658, EC 2.4.99.12). Catalysed by 3-deoxy-D-manno-octulosonic-acid transferase: UFO1_4219.
(8) 3-Deoxy-D-manno-octulosonyl-lipid IV(A) => KDO2-lipid IVA. 3-Deoxy-D-manno-octulosonyl-lipid IV(A) + CMP-3-deoxy-D-manno-octulosonate <=> KDO2-lipid IVA + CMP (R05074, EC 2.4.99.13). Catalysed by 3-deoxy-D-manno-octulosonic-acid transferase: UFO1_4219.
(9) KDO2-lipid IVA => Lauroyl-KDO2-lipid IV(A). Reaction R05146. No gene is listed for this step.
(10) Lauroyl-KDO2-lipid IV(A) => KDO2-lipid A. Reaction R05075. No gene is listed for this step.

Further reactions:
Lipid IVB => Deacyl-lipid IVB. Lipid IVB + H2O <=> Deacyl-lipid IVB + (R)-3-Hydroxymyristic acid (R12198, EC 3.1.1.-). Catalysed by lipid A 3-O-deacylase: UFO1_4596.
2,3,2'3'-Tetrakis(3-hydroxytetradecanoyl)-D-glucosaminyl-1,6-beta-D-glucosamine 1,4'-bisphosphate => Deacyl-lipid IVA. 2,3,2'3'-Tetrakis(3-hydroxytetradecanoyl)-D-glucosaminyl-1,6-beta-D-glucosamine 1,4'-bisphosphate + H2O <=> Deacyl-lipid IVA + (R)-3-Hydroxymyristic acid (R12199, EC 3.1.1.-). Catalysed by lipid A 3-O-deacylase: UFO1_4596.
3-Deoxy-D-manno-octulosonyl-lipid IV(A) + CMP-3-deoxy-D-manno-octulosonate <=> Di[3-deoxy-D-manno-octulosonyl]-lipid IV(A) + CMP (R06285, EC 2.4.99.13). Catalysed by 3-deoxy-D-manno-octulosonic-acid transferase: UFO1_4219.

Other genes on the map:
UFO1_4212: lipid
UFO1_4228: lipid
UFO1_4195: lipopolysaccharide heptosyltransferase II [K02841; EC 2.4.99.23]
UFO1_4192: glycosyl transferase family 9
